L-threonine biosynthesis in Mycetocola tolaasinivorans

Class: Amino-acid biosynthesis. Proteins placed by automatic annotation (unreviewed entries).

Sub-pathway: L-threonine from L-aspartate
Step 1 of 5: aspartate kinase (EC 2.7.2.4). Genes: D9V32_13790 (A0A3L7A4A0)
  L-aspartate + ATP = 4-phospho-L-aspartate + ADP [RHEA:23776]
Step 2 of 5: aspartate-semialdehyde dehydrogenase (EC 1.2.1.11). Genes: asd (D9V32_13795, A0A3L7A1E6)
  L-aspartate 4-semialdehyde + phosphate + NADP(+) = 4-phospho-L-aspartate + NADPH + H(+) [RHEA:24284]
Step 3 of 5: homoserine dehydrogenase (EC 1.1.1.3). Genes: D9V32_14660 (A0A3L7A1U2)
  L-homoserine + NAD(+) = L-aspartate 4-semialdehyde + NADH + H(+) [RHEA:15757]
  L-homoserine + NADP(+) = L-aspartate 4-semialdehyde + NADPH + H(+) [RHEA:15761]
Step 4 of 5: homoserine kinase (EC 2.7.1.39). Genes: thrB (D9V32_14665, A0A3L6ZZ80)
  L-homoserine + ATP = O-phospho-L-homoserine + ADP + H(+) [RHEA:13985]
